Peptidyl-diphthamide biosynthesis in Neospora caninum

Class: Protein modification. Proteins placed by automatic annotation (unreviewed entries).

Member: 2-(3-amino-3-carboxypropyl)histidine synthase (EC 2.5.1.108). Genes: NCLIV_026220 (F0VGI9)
  L-histidyl-[translation elongation factor 2] + S-adenosyl-L-methionine = 2-[(3S)-amino-3-carboxypropyl]-L-histidyl-[translation elongation factor 2] + S-methyl-5'-thioadenosine + H(+) [RHEA:36783]
Member: diphthine methyl ester synthase (EC 2.1.1.314). Genes: NCLIV_066040 (F0VR31)
  2-[(3S)-amino-3-carboxypropyl]-L-histidyl-[translation elongation factor 2] + 4 S-adenosyl-L-methionine = diphthine methyl ester-[translation elongation factor 2] + 4 S-adenosyl-L-homocysteine + 3 H(+) [RHEA:42652]
Other members. Genes: NCLIV_061110 (F0VPP0)
